Other glycan degradation - Halyomorpha halys (brown marmorated stink bug)
KEGG pathway hhal00511
Organism: Halyomorpha halys (brown marmorated stink bug) (Eukaryotes > Animals > Insects > other Insecta)
Projected from a reference pathway through KEGG orthologs, so not all of it need apply to this organism.
Class: Metabolism > Glycan biosynthesis and metabolism

## Genes
alpha-Man-IIb (106684912): alpha-mannosidase [K01191; EC 3.2.1.24]
106678961: alpha-L-fucosidase [K01206; EC 3.2.1.51]
ENGase (106684207): mannosyl-glycoprotein endo-beta-N-acetylglucosaminidase [K01227; EC 3.2.1.96]
106679652: N4-(beta-N-acetylglucosaminyl)-L-asparaginase [K01444; EC 3.5.1.26]
106680287: beta-galactosidase-like [K12309; EC 3.2.1.23]
106680288: beta-galactosidase-like [K12309; EC 3.2.1.23]
LManII (106681251): lysosomal alpha-mannosidase [K12311; EC 3.2.1.24]
106677711: chitooligosaccharidolytic beta-N-acetylglucosaminidase isoform X1 [K12373; EC 3.2.1.52]
Hexo1 (106684806): chitooligosaccharidolytic beta-N-acetylglucosaminidase isoform X1 [K12373; EC 3.2.1.52]
106688309: chitooligosaccharidolytic beta-N-acetylglucosaminidase isoform X1 [K12373; EC 3.2.1.52]
106677505: hexosaminidase [K14459; EC 3.2.1.52]
106680551: hexosaminidase [K14459; EC 3.2.1.52]
106687028: hexosaminidase [K14459; EC 3.2.1.52]
106688251: hexosaminidase [K14459; EC 3.2.1.52]
106677182: non-lysosomal glucosylceramidase [K17108; EC 3.2.1.45]
